Regulon: LOC105060890 targets
Species: Elaeis guineensis
Database: PlantRegMap
Product: ethylene-responsive transcription factor ERF109
Method: promoter scan with the factor's binding motif, no further support

Genes with the motif in their promoter (1284):
LOC105031960, LOC105032048, LOC105032073, LOC105032084, LOC105032124, LOC105032138, LOC105032170, LOC105032230, LOC105032242, LOC105032254, LOC105032333, LOC105032364, LOC105032402, LOC105032414, LOC105032435, LOC105032556, LOC105032564, LOC105032621, LOC105032687, LOC105032697, LOC105032703, LOC105032745, LOC105032756, LOC105032799, LOC105032804,
LOC105032808, LOC105032815, LOC105032870, LOC105032902, LOC105032906, LOC105032939, LOC105032954, LOC105032966, LOC105033005, LOC105033035, LOC105033041, LOC105033100, LOC105033115, LOC105033116, LOC105033119, LOC105033133, LOC105033134, LOC105033144, LOC105033176, LOC105033226, LOC105033260, LOC105033265, LOC105033286, LOC105033299, LOC105033313,
LOC105033345, LOC105033350, LOC105033358, LOC105033360, LOC105033379, LOC105033392, LOC105033407, LOC105033424, LOC105033438, LOC105033485, LOC105033486, LOC105033505, LOC105033524, LOC105033543, LOC105033680, LOC105033764, LOC105033774, LOC105033786, LOC105033839, LOC105033840, LOC105033935, LOC105033995, LOC105034001, LOC105034027, LOC105034029,
LOC105034072, LOC105034101, LOC105034122, LOC105034136, LOC105034184, LOC105034247, LOC105034283, LOC105034286, LOC105034288, LOC105034308, LOC105034309, LOC105034316, LOC105034336, LOC105034342, LOC105034360, LOC105034399, LOC105034425, LOC105034430, LOC105034433, LOC105034512, LOC105034527, LOC105034546, LOC105034547, LOC105034564, LOC105034566,
LOC105034568, LOC105034570, LOC105034588, LOC105034589, LOC105034602, LOC105034635, LOC105034668, LOC105034680, LOC105034712, LOC105034777, LOC105034830, LOC105034869, LOC105034873, LOC105034895, LOC105034914, LOC105034921, LOC105034940, LOC105034947, LOC105034949, LOC105034950, LOC105035071, LOC105035106, LOC105035117, LOC105035148, LOC105035176,
LOC105035197, LOC105035258, LOC105035272, LOC105035276, LOC105035394, LOC105035400, LOC105035404, LOC105035427, LOC105035436, LOC105035472, LOC105035485, LOC105035501, LOC105035503, LOC105035509, LOC105035571, LOC105035581, LOC105035729, LOC105035743, LOC105035760, LOC105035788, LOC105035854, LOC105035917, LOC105035943, LOC105035982, LOC105036032,
LOC105036048, LOC105036073, LOC105036093, LOC105036095, LOC105036111, LOC105036118, LOC105036124, LOC105036131, LOC105036138, LOC105036152, LOC105036211, LOC105036215, LOC105036219, LOC105036270, LOC105036276, LOC105036279, LOC105036294, LOC105036303, LOC105036345, LOC105036371, LOC105036417, LOC105036431, LOC105036452, LOC105036514, LOC105036554,
LOC105036638, LOC105036659, LOC105036674, LOC105036734, LOC105036840, LOC105036850, LOC105036877, LOC105036905, LOC105036914, LOC105036921, LOC105036968, LOC105036989, LOC105037023, LOC105037051, LOC105037054, LOC105037059, LOC105037063, LOC105037064, LOC105037083, LOC105037107, LOC105037120, LOC105037169, LOC105037181, LOC105037209, LOC105037221,
LOC105037223, LOC105037226, LOC105037239, LOC105037244, LOC105037245, LOC105037349, LOC105037380, LOC105037382, LOC105037390, LOC105037440, LOC105037449, LOC105037450, LOC105037482, LOC105037518, LOC105037532, LOC105037558, LOC105037564, LOC105037573, LOC105037575, LOC105037616, LOC105037732, LOC105037903, LOC105037970, LOC105037975, LOC105038003,
LOC105038026, LOC105038157, LOC105038161, LOC105038188, LOC105038196, LOC105038220, LOC105038221, LOC105038234, LOC105038239, LOC105038264, LOC105038270, LOC105038311, LOC105038329, LOC105038374, LOC105038396, LOC105038413, LOC105038425, LOC105038438, LOC105038488, LOC105038512, LOC105038519, LOC105038521, LOC105038531, LOC105038610, LOC105038626,
LOC105038664, LOC105038670, LOC105038698, LOC105038699, LOC105038709, LOC105038715, LOC105038731, LOC105038734, LOC105038744, LOC105038748, LOC105038753, LOC105038763, LOC105038865, LOC105038924, LOC105038942, LOC105038968, LOC105038975, LOC105038981, LOC105038982, LOC105039021, LOC105039024, LOC105039072, LOC105039073, LOC105039116, LOC105039137,
LOC105039157, LOC105039198, LOC105039202, LOC105039204, LOC105039231, LOC105039236, LOC105039256, LOC105039269, LOC105039270, LOC105039285, LOC105039296, LOC105039312, LOC105039324, LOC105039337, LOC105039362, LOC105039363, LOC105039368, LOC105039372, LOC105039383, LOC105039384, LOC105039388, LOC105039393, LOC105039424, LOC105039489, LOC105039501,
LOC105039549, LOC105039578, LOC105039583, LOC105039648, LOC105039659, LOC105039663, LOC105039684, LOC105039687, LOC105039701, LOC105039702, LOC105039753, LOC105039788, LOC105039817, LOC105039819, LOC105039831, LOC105039838, LOC105039853, LOC105039897, LOC105039925, LOC105039926, LOC105039968, LOC105039991, LOC105039999, LOC105040000, LOC105040026,
LOC105040031, LOC105040047, LOC105040049, LOC105040060, LOC105040076, LOC105040155, LOC105040158, LOC105040328, LOC105040377, LOC105040386, LOC105040445, LOC105040451, LOC105040467, LOC105040469, LOC105040488, LOC105040493, LOC105040506, LOC105040526, LOC105040527, LOC105040588, LOC105040620, LOC105040708, LOC105040740, LOC105040763, LOC105040764,
LOC105040770, LOC105040778, LOC105040781, LOC105040786, LOC105040803, LOC105040804, LOC105040808, LOC105040838, LOC105040841, LOC105040845, LOC105040853, LOC105040895, LOC105040898, LOC105040912, LOC105040921, LOC105040924, LOC105040928, LOC105040934, LOC105040937, LOC105040991, LOC105040992, LOC105040993, LOC105041088, LOC105041092, LOC105041157,
LOC105041272, LOC105041298, LOC105041310, LOC105041333, LOC105041359, LOC105041378, LOC105041387, LOC105041393, LOC105041394, LOC105041428, LOC105041433, LOC105041457, LOC105041464, LOC105041467, LOC105041555, LOC105041611, LOC105041707, LOC105041708, LOC105041756, LOC105041767, LOC105041779, LOC105041782, LOC105041799, LOC105041832, LOC105041844,
LOC105041846, LOC105041899, LOC105041902, LOC105041913, LOC105041943, LOC105041993, LOC105041994, LOC105042001, LOC105042022, LOC105042024, LOC105042042, LOC105042049, LOC105042080, LOC105042111, LOC105042133, LOC105042143, LOC105042148, LOC105042160, LOC105042174, LOC105042250, LOC105042294, LOC105042297, LOC105042298, LOC105042300, LOC105042387,
LOC105042397, LOC105042402, LOC105042403, LOC105042406, LOC105042423, LOC105042447, LOC105042476, LOC105042489, LOC105042497, LOC105042507, LOC105042518, LOC105042533, LOC105042542, LOC105042543, LOC105042591, LOC105042592, LOC105042604, LOC105042623, LOC105042641, LOC105042693, LOC105042762, LOC105042803, LOC105042819, LOC105042860, LOC105042904,
LOC105042908, LOC105042934, LOC105042950, LOC105042959, LOC105043055, LOC105043073, LOC105043114, LOC105043123, LOC105043126, LOC105043171, LOC105043200, LOC105043205, LOC105043233, LOC105043244, LOC105043252, LOC105043279, LOC105043379, LOC105043399, LOC105043436, LOC105043467, LOC105043541, LOC105043574, LOC105043704, LOC105043728, LOC105043751,
LOC105043787, LOC105043804, LOC105043811, LOC105043820, LOC105043822, LOC105043848, LOC105043883, LOC105043908, LOC105043926, LOC105043937, LOC105043939, LOC105043940, LOC105043945, LOC105043967, LOC105043968, LOC105043980, LOC105043992, LOC105043993, LOC105044004, LOC105044014, LOC105044017, LOC105044084, LOC105044114, LOC105044131, LOC105044140,
LOC105044170, LOC105044175, LOC105044184, LOC105044201, LOC105044202, LOC105044342, LOC105044363, LOC105044367, LOC105044395, LOC105044408, LOC105044438, LOC105044455, LOC105044460, LOC105044514, LOC105044520, LOC105044562, LOC105044563, LOC105044565, LOC105044580, LOC105044585, LOC105044591, LOC105044595, LOC105044611, LOC105044619, LOC105044631,
LOC105044678, LOC105044695, LOC105044704, LOC105044779, LOC105044781, LOC105044782, LOC105044805, LOC105044806, LOC105044866, LOC105044869, LOC105044881, LOC105044900, LOC105044914, LOC105044917, LOC105045004, LOC105045110, LOC105045130, LOC105045181, LOC105045205, LOC105045222, LOC105045242, LOC105045251, LOC105045252, LOC105045264, LOC105045265,
LOC105045272, LOC105045296, LOC105045311, LOC105045338, LOC105045355, LOC105045358, LOC105045359, LOC105045401, LOC105045466, LOC105045541, LOC105045542, LOC105045562, LOC105045647, LOC105045681, LOC105045686, LOC105045749, LOC105045760, LOC105045817, LOC105045821, LOC105045827, LOC105045829, LOC105045833, LOC105045835, LOC105045840, LOC105045863,
LOC105045869, LOC105045888, LOC105045894, LOC105045895, LOC105045925, LOC105046009, LOC105046011, LOC105046032, LOC105046042, LOC105046058, LOC105046069, LOC105046091, LOC105046095, LOC105046105, LOC105046117, LOC105046136, LOC105046170, LOC105046206, LOC105046216, LOC105046244, LOC105046285, LOC105046301, LOC105046319, LOC105046326, LOC105046329,
LOC105046344, LOC105046357, LOC105046391, LOC105046417, LOC105046452, LOC105046474, LOC105046476, LOC105046568, LOC105046585, LOC105046599, LOC105046606, LOC105046624, LOC105046643, LOC105046706, LOC105046722, LOC105046748, LOC105046784, LOC105046812, LOC105046819, LOC105046904, LOC105046928, LOC105046969, LOC105046978, LOC105046996, LOC105047108,
LOC105047144, LOC105047168, LOC105047175, LOC105047202, LOC105047236, LOC105047288, LOC105047368, LOC105047388, LOC105047422, LOC105047450, LOC105047452, LOC105047476, LOC105047478, LOC105047589, LOC105047613, LOC105047617, LOC105047651, LOC105047681, LOC105047700, LOC105047752, LOC105047790, LOC105047813, LOC105047816, LOC105047825, LOC105047843,
LOC105047880, LOC105047928, LOC105047942, LOC105047949, LOC105047963, LOC105048032, LOC105048065, LOC105048105, LOC105048133, LOC105048195, LOC105048227, LOC105048232, LOC105048279, LOC105048302, LOC105048322, LOC105048347, LOC105048361, LOC105048367, LOC105048389, LOC105048429, LOC105048459, LOC105048477, LOC105048485, LOC105048486, LOC105048499,
LOC105048514, LOC105048517, LOC105048566, LOC105048595, LOC105048598, LOC105048613, LOC105048677, LOC105048699, LOC105048715, LOC105048721, LOC105048750, LOC105048796, LOC105048824, LOC105048833, LOC105048841, LOC105048859, LOC105048875, LOC105048880, LOC105048883, LOC105048895, LOC105048905, LOC105048910, LOC105048958, LOC105048995, LOC105049032,
LOC105049052, LOC105049063, LOC105049080, LOC105049086, LOC105049137, LOC105049157, LOC105049182, LOC105049209, LOC105049228, LOC105049237, LOC105049246, LOC105049258, LOC105049283, LOC105049287, LOC105049311, LOC105049314, LOC105049344, LOC105049375, LOC105049392, LOC105049407, LOC105049418, LOC105049442, LOC105049454, LOC105049485, LOC105049496,
LOC105049550, LOC105049553, LOC105049556, LOC105049563, LOC105049578, LOC105049579, LOC105049592, LOC105049613, LOC105049682, LOC105049685, LOC105049781, LOC105049889, LOC105049908, LOC105049926, LOC105049971, LOC105050006, LOC105050027, LOC105050049, LOC105050070, LOC105050079, LOC105050091, LOC105050114, LOC105050115, LOC105050142, LOC105050157,
LOC105050163, LOC105050164, LOC105050168, LOC105050217, LOC105050229, LOC105050233, LOC105050238, LOC105050277, LOC105050365, LOC105050445, LOC105050588, LOC105050617, LOC105050694, LOC105050740, LOC105050744, LOC105050747, LOC105050754, LOC105050769, LOC105050773, LOC105050780, LOC105050793, LOC105050839, LOC105050863, LOC105050875, LOC105050881,
LOC105050891, LOC105050895, LOC105050901, LOC105050938, LOC105050941, LOC105050961, LOC105051013, LOC105051037, LOC105051053, LOC105051089, LOC105051093, LOC105051095, LOC105051096, LOC105051100, LOC105051105, LOC105051119, LOC105051131, LOC105051145, LOC105051174, LOC105051187, LOC105051235, LOC105051238, LOC105051257, LOC105051300, LOC105051317,
LOC105051362, LOC105051378, LOC105051385, LOC105051389, LOC105051390, LOC105051405, LOC105051458, LOC105051466, LOC105051525, LOC105051569, LOC105051570, LOC105051583, LOC105051603, LOC105051604, LOC105051640, LOC105051670, LOC105051672, LOC105051673, LOC105051718, LOC105051746, LOC105051799, LOC105051814, LOC105051839, LOC105051851, LOC105051854,
LOC105051908, LOC105051935, LOC105051937, LOC105051941, LOC105051943, LOC105051947, LOC105052055, LOC105052060, LOC105052062, LOC105052069, LOC105052105, LOC105052106, LOC105052144, LOC105052168, LOC105052175, LOC105052213, LOC105052218, LOC105052225, LOC105052257, LOC105052262, LOC105052321, LOC105052340, LOC105052351, LOC105052365, LOC105052392,
LOC105052397, LOC105052403, LOC105052453, LOC105052468, LOC105052508, LOC105052514, LOC105052516, LOC105052540, LOC105052546, LOC105052566, LOC105052590, LOC105052602, LOC105052603, LOC105052632, LOC105052641, LOC105052659, LOC105052715, LOC105052730, LOC105052755, LOC105052767, LOC105052776, LOC105052806, LOC105052863, LOC105052879, LOC105052882,
LOC105052888, LOC105052898, LOC105052901, LOC105052926, LOC105052930, LOC105052961, LOC105052974, LOC105052981, LOC105052990, LOC105053000, LOC105053010, LOC105053033, LOC105053056, LOC105053144, LOC105053153, LOC105053162, LOC105053167, LOC105053250, LOC105053279, LOC105053281, LOC105053288, LOC105053296, LOC105053303, LOC105053309, LOC105053318,
LOC105053328, LOC105053331, LOC105053337, LOC105053358, LOC105053373, LOC105053446, LOC105053468, LOC105053477, LOC105053496, LOC105053499, LOC105053511, LOC105053515, LOC105053519, LOC105053537, LOC105053539, LOC105053556, LOC105053603, LOC105053609, LOC105053610, LOC105053615, LOC105053660, LOC105053769, LOC105053777, LOC105053803, LOC105053804,
LOC105053824, LOC105053835, LOC105053840, LOC105053846, LOC105053852, LOC105053854, LOC105053875, LOC105053881, LOC105053882, LOC105053883, LOC105053884, LOC105053903, LOC105053994, LOC105053995, LOC105054001, LOC105054002, LOC105054012, LOC105054019, LOC105054076, LOC105054088, LOC105054102, LOC105054114, LOC105054116, LOC105054118, LOC105054124,
LOC105054132, LOC105054181, LOC105054324, LOC105054365, LOC105054388, LOC105054401, LOC105054437, LOC105054459, LOC105054474, LOC105054481, LOC105054500, LOC105054502, LOC105054537, LOC105054548, LOC105054561, LOC105054567, LOC105054585, LOC105054611, LOC105054614, LOC105054634, LOC105054696, LOC105054723, LOC105054740, LOC105054775, LOC105054815,
LOC105054848, LOC105054915, LOC105054928, LOC105054967, LOC105054975, LOC105054982, LOC105054998, LOC105055000, LOC105055009, LOC105055025, LOC105055042, LOC105055120, LOC105055122, LOC105055137, LOC105055188, LOC105055208, LOC105055298, LOC105055338, LOC105055340, LOC105055349, LOC105055353, LOC105055368, LOC105055375, LOC105055399, LOC105055400,
LOC105055445, LOC105055453, LOC105055469, LOC105055478, LOC105055492, LOC105055502, LOC105055521, LOC105055526, LOC105055537, LOC105055626, LOC105055688, LOC105055701, LOC105055719, LOC105055725, LOC105055749, LOC105055840, LOC105055843, LOC105055894, LOC105055901, LOC105055925, LOC105055926, LOC105055935, LOC105055943, LOC105055950, LOC105056023,
LOC105056034, LOC105056049, LOC105056074, LOC105056096, LOC105056097, LOC105056155, LOC105056183, LOC105056190, LOC105056212, LOC105056216, LOC105056239, LOC105056250, LOC105056259, LOC105056293, LOC105056327, LOC105056351, LOC105056388, LOC105056409, LOC105056419, LOC105056421, LOC105056426, LOC105056484, LOC105056490, LOC105056505, LOC105056516,
LOC105056520, LOC105056533, LOC105056536, LOC105056603, LOC105056646, LOC105056657, LOC105056674, LOC105056687, LOC105056696, LOC105056704, LOC105056706, LOC105056712, LOC105056759, LOC105056765, LOC105056793, LOC105056808, LOC105056828, LOC105056861, LOC105056913, LOC105056915, LOC105056923, LOC105056932, LOC105056935, LOC105056957, LOC105056986,
LOC105056997, LOC105057003, LOC105057013, LOC105057028, LOC105057033, LOC105057034, LOC105057036, LOC105057041, LOC105057049, LOC105057083, LOC105057091, LOC105057102, LOC105057147, LOC105057152, LOC105057170, LOC105057203, LOC105057219, LOC105057235, LOC105057258, LOC105057280, LOC105057354, LOC105057374, LOC105057426, LOC105057444, LOC105057447,
LOC105057450, LOC105057479, LOC105057557, LOC105057578, LOC105057596, LOC105057625, LOC105057660, LOC105057665, LOC105057701, LOC105057725, LOC105057773, LOC105057787, LOC105057838, LOC105057852, LOC105057863, LOC105057889, LOC105057912, LOC105057919, LOC105057950, LOC105057951, LOC105057964, LOC105057965, LOC105058013, LOC105058026, LOC105058034,
LOC105058041, LOC105058053, LOC105058055, LOC105058116, LOC105058131, LOC105058155, LOC105058156, LOC105058165, LOC105058166, LOC105058190, LOC105058191, LOC105058212, LOC105058224, LOC105058245, LOC105058252, LOC105058302, LOC105058352, LOC105058358, LOC105058363, LOC105058386, LOC105058404, LOC105058417, LOC105058474, LOC105058478, LOC105058491,
LOC105058507, LOC105058527, LOC105058530, LOC105058541, LOC105058570, LOC105058607, LOC105058659, LOC105058665, LOC105058723, LOC105058726, LOC105058747, LOC105058749, LOC105058817, LOC105058847, LOC105058903, LOC105058911, LOC105058931, LOC105058987, LOC105059005, LOC105059006, LOC105059010, LOC105059011, LOC105059042, LOC105059044, LOC105059055,
LOC105059070, LOC105059096, LOC105059128, LOC105059136, LOC105059178, LOC105059197, LOC105059198, LOC105059206, LOC105059209, LOC105059210, LOC105059246, LOC105059249, LOC105059266, LOC105059280, LOC105059281, LOC105059317, LOC105059338, LOC105059405, LOC105059425, LOC105059436, LOC105059445, LOC105059460, LOC105059513, LOC105059535, LOC105059569,
LOC105059572, LOC105059613, LOC105059623, LOC105059641, LOC105059654, LOC105059668, LOC105059692, LOC105059733, LOC105059734, LOC105059783, LOC105059801, LOC105059861, LOC105059896, LOC105059917, LOC105059923, LOC105059980, LOC105060012, LOC105060015, LOC105060079, LOC105060125, LOC105060146, LOC105060147, LOC105060155, LOC105060207, LOC105060288,
LOC105060324, LOC105060325, LOC105060337, LOC105060381, LOC105060461, LOC105060463, LOC105060483, LOC105060548, LOC105060553, LOC105060579, LOC105060592, LOC105060629, LOC105060638, LOC105060659, LOC105060663, LOC105060682, LOC105060716, LOC105060775, LOC105060833, LOC105060839, LOC105060869, LOC105060882, LOC105060909, LOC105060921, LOC105060988,
LOC105061048, LOC105061059, LOC105061068, LOC105061069, LOC105061145, LOC105061155, LOC105061162, LOC105061169, LOC105061188, LOC105061237, LOC105061271, LOC105061292, LOC105061346, LOC105061425, LOC105061460, LOC105061469, LOC105061497, LOC105061502, LOC105061515, LOC105061522, LOC105061537, LOC105061557, LOC105061583, TRNAA-CGC, TRNAF-GAA,
TRNAM-CAU, TRNAP-AGG, TRNAP-UGG, TRNAQ-CUG, TRNAR-UCG, TRNAR-UCU, TRNAS-GCU, TRNAT-CGU, TRNAT-UGU
